Pathway: Vancomycin resistance - Flavobacterium cerinum
KEGG pathway fcu01502
Organism: Flavobacterium cerinum (Prokaryotes > Bacteria > Bacteroidota > Flavobacterium)
Derived from the reference map by orthology, which does not show that the pathway is active here.
Class: Human Diseases > Drug resistance: antimicrobial

Genes:
  NOX80_10380: D-alanine--D-alanine ligase [K01921; EC 6.3.2.4]
  NOX80_02365: bifunctional UDP-N-acetylmuramoyl-tripeptide:D-alanyl-D-alanine ligase/alanine racemase [K01798; EC 5.1.1.1, 6.3.2.10]
  murF (NOX80_06825): UDP-N-acetylmuramoyl-tripeptide--D-alanyl-D-alanine ligase [K01929; EC 6.3.2.10]
  mraY (NOX80_00870): phospho-N-acetylmuramoyl-pentapeptide-transferase [K01000; EC 2.7.8.13]
  murG (NOX80_00855): undecaprenyldiphospho-muramoylpentapeptide beta-N-acetylglucosaminyltransferase [K02563; EC 2.4.1.227]
